Transport, Inner Membrane in Magnetospira sp. QH-2
Subsystem of KBase model GCF_000968135.1, a genome-scale metabolic model of Magnetospira sp. QH-2. It holds 27 reactions and 30 genes.
The model file names no subsystems; reactions are grouped by the subsystem or pathway that their identifiers have in BiGG, VMH, KEGG or MetaCyc, so a group may be only a fragment of its pathway.

1. D-xylose transport via ABC system (rxn05167_c0)
   H2O [cytosol] + ATP [cytosol] + Xylose [extracellular space] → ADP [cytosol] + Phosphate [cytosol] + H+ [cytosol] + Xylose [cytosol]
   Genes: MGMAQ_RS15705 and MGMAQ_RS15700 and MGMAQ_RS15695

2. Cob(1)alamin transport via ABC system (rxn10147_c0), EC 3.6.3.33
   H2O [cytosol] + ATP [cytosol] + Cbl [extracellular space] → ADP [cytosol] + Phosphate [cytosol] + H+ [cytosol] + Cbl [cytosol]
   Genes: MGMAQ_RS19150

3. D-glucosamine transport via PEP:Pyr PTS (rxn05569_c0)
   Phosphoenolpyruvate [cytosol] + GLUM [extracellular space] ⇌ Pyruvate [cytosol] + D-Glucosamine phosphate [cytosol]
   Genes: MGMAQ_RS15495

4. D-fructose transport via PEP:Pyr PTS (rxn05560_c0)
   Phosphoenolpyruvate [cytosol] + D-Fructose [extracellular space] ⇌ Pyruvate [cytosol] + D-fructose-1-phosphate [cytosol]
   Genes: MGMAQ_RS15495

5. mannitol transport via PEP:Pyr PTS (rxn05617_c0)
   Phosphoenolpyruvate [cytosol] + D-Mannitol [extracellular space] ⇌ Pyruvate [cytosol] + D-mannitol-1-phosphate [cytosol]
   Genes: MGMAQ_RS15495

6. maltose transport via PEP:Pyr PTS (rxn05607_c0)
   Phosphoenolpyruvate [cytosol] + Maltose [extracellular space] ⇌ Pyruvate [cytosol] + maltose-6-phosphate [cytosol]
   Genes: MGMAQ_RS15495

7. sucrose transport via PEP:Pyr PTS (rxn05655_c0)
   Phosphoenolpyruvate [cytosol] + Sucrose [extracellular space] ⇌ Pyruvate [cytosol] + 6-Phosphosucrose [cytosol]
   Genes: MGMAQ_RS15495

8. Galactitol transport via PEP:Pyr PTS (rxn05567_c0)
   Phosphoenolpyruvate [cytosol] + Dulcose [extracellular space] ⇌ Pyruvate [cytosol] + Galactitol 1-phosphate [cytosol]
   Genes: MGMAQ_RS15495

9. N-Acetyl-D-glucosamine transport via PEP:Pyr PTS (rxn05485_c0)
   Phosphoenolpyruvate [cytosol] + N-Acetyl-D-glucosamine [extracellular space] ⇌ Pyruvate [cytosol] + N-Acetyl-D-glucosamine 6-phosphate [cytosol]
   Genes: MGMAQ_RS15495

10. arbutin transport via PEP:Pyr PTS (rxn05501_c0)
   Phosphoenolpyruvate [cytosol] + Ursin [extracellular space] ⇌ Pyruvate [cytosol] + Arbutin-6P [cytosol]
   Genes: MGMAQ_RS15495

11. D-sorbitol transport via PEP:Pyr PTS (rxn10184_c0)
   Phosphoenolpyruvate [cytosol] + Sorbitol [extracellular space] ⇌ Pyruvate [cytosol] + Sorbitol 6-phosphate [cytosol]
   Genes: MGMAQ_RS15495

12. D-mannose transport via PEP:Pyr PTS (rxn05610_c0)
   Phosphoenolpyruvate [cytosol] + D-Mannose [extracellular space] ⇌ Pyruvate [cytosol] + D-mannose-6-phosphate [cytosol]
   Genes: MGMAQ_RS15495

13. D-glucose transport via PEP:Pyr PTS (rxn05226_c0)
   D-Glucose [extracellular space] + Phosphoenolpyruvate [cytosol] ⇌ Pyruvate [cytosol] + D-glucose-6-phosphate [cytosol]
   Genes: MGMAQ_RS15495

14. trehalose transport via PEP:Pyr PTS (rxn02005_c0)
   Phosphoenolpyruvate [cytosol] + TRHL [extracellular space] ⇌ Pyruvate [cytosol] + Trehalose 6-phosphate [cytosol]
   Genes: MGMAQ_RS15495

15. ATP phosphohydrolase (glycerol-3-phosphate-importing) (rxn05158_c0), EC 3.6.3.20, 7.6.2.j
   H2O [cytosol] + ATP [cytosol] + Glycerol-3-phosphate [extracellular space] → ADP [cytosol] + Phosphate [cytosol] + H+ [cytosol] + Glycerol-3-phosphate [cytosol]
   Genes: MGMAQ_RS12540

16. nonpolar-amino-acid-transporting ATPase (rxn05161_c0), EC 3.6.3.22
   H2O [cytosol] + ATP [cytosol] + L-Leucine [extracellular space] → ADP [cytosol] + Phosphate [cytosol] + H+ [cytosol] + L-Leucine [cytosol]
   Genes: (MGMAQ_RS00955 and MGMAQ_RS13000 and MGMAQ_RS09310) or (MGMAQ_RS11135 and MGMAQ_RS15060 and MGMAQ_RS09295 and MGMAQ_RS00985) or (MGMAQ_RS13010 and MGMAQ_RS09300 and MGMAQ_RS00965) or (MGMAQ_RS09315 and MGMAQ_RS00960 and MGMAQ_RS13005) or (MGMAQ_RS00970 and MGMAQ_RS13015 and MGMAQ_RS09305)

17. ATP phosphohydrolase (polar-amino-acid-importing) (rxn05164_c0), EC 3.6.3.21
   H2O [cytosol] + ATP [cytosol] + L-Histidine [extracellular space] → ADP [cytosol] + Phosphate [cytosol] + H+ [cytosol] + L-Histidine [cytosol]
   Genes: MGMAQ_RS17150

18. 3-phenylpropionate transport via proton symport, reversible (rxn10133_c0)
   H+ [extracellular space] + Phenylpropanoate [extracellular space] ⇌ H+ [cytosol] + Phenylpropanoate [cytosol]
   Genes: MGMAQ_RS04230

19. ATP phosphohydrolase (polar-amino-acid-importing) (rxn05152_c0), EC 3.6.3.21
   H2O [cytosol] + ATP [cytosol] + L-Aspartate [extracellular space] → ADP [cytosol] + Phosphate [cytosol] + L-Aspartate [cytosol] + H+ [cytosol]
   Genes: MGMAQ_RS10595 and MGMAQ_RS10825 and MGMAQ_RS08370

20. ATP phosphohydrolase (polar-amino-acid-importing) (rxn05146_c0), EC 3.6.3.21
   H2O [cytosol] + ATP [cytosol] + L-Glutamate [extracellular space] → ADP [cytosol] + Phosphate [cytosol] + L-Glutamate [cytosol] + H+ [cytosol]
   Genes: MGMAQ_RS10825 and MGMAQ_RS08370 and MGMAQ_RS10595

21. Glycine betaine transport via ABC system (rxn05181_c0), EC 3.A.1.12.-
   H2O [cytosol] + ATP [cytosol] + BET [extracellular space] → ADP [cytosol] + Phosphate [cytosol] + H+ [cytosol] + BET [cytosol]
   Genes: MGMAQ_RS06495

22. nonpolar-amino-acid-transporting ATPase (rxn05165_c0), EC 3.6.3.22
   H2O [cytosol] + ATP [cytosol] + L-Proline [extracellular space] → ADP [cytosol] + Phosphate [cytosol] + H+ [cytosol] + L-Proline [cytosol]
   Genes: MGMAQ_RS06495

23. ATP phosphohydrolase (polar-amino-acid-importing) (rxn05154_c0), EC 3.6.3.21, 3.A.1.3.-
   H2O [cytosol] + ATP [cytosol] + L-Arginine [extracellular space] → ADP [cytosol] + Phosphate [cytosol] + L-Arginine [cytosol] + H+ [cytosol]
   Genes: MGMAQ_RS17160

24. monosaccharide-transporting ATPase (rxn05160_c0), EC 3.6.3.17
   H2O [cytosol] + ATP [cytosol] + D-Ribose [extracellular space] → ADP [cytosol] + Phosphate [cytosol] + H+ [cytosol] + D-Ribose [cytosol]
   Genes: MGMAQ_RS12500

25. nonpolar-amino-acid-transporting ATPase (rxn05179_c0), EC 3.6.3.22
   H2O [cytosol] + ATP [cytosol] + L-Isoleucine [extracellular space] → ADP [cytosol] + Phosphate [cytosol] + H+ [cytosol] + L-Isoleucine [cytosol]
   Genes: (MGMAQ_RS00955 and MGMAQ_RS13000 and MGMAQ_RS09310) or (MGMAQ_RS11135 and MGMAQ_RS15060 and MGMAQ_RS09295 and MGMAQ_RS00985) or (MGMAQ_RS13010 and MGMAQ_RS09300 and MGMAQ_RS00965) or (MGMAQ_RS09315 and MGMAQ_RS00960 and MGMAQ_RS13005) or (MGMAQ_RS00970 and MGMAQ_RS13015 and MGMAQ_RS09305)

26. nonpolar-amino-acid-transporting ATPase (rxn05168_c0), EC 3.6.3.22
   H2O [cytosol] + ATP [cytosol] + L-Valine [extracellular space] → ADP [cytosol] + Phosphate [cytosol] + H+ [cytosol] + L-Valine [cytosol]
   Genes: (MGMAQ_RS00955 and MGMAQ_RS13000 and MGMAQ_RS09310) or (MGMAQ_RS11135 and MGMAQ_RS15060 and MGMAQ_RS09295 and MGMAQ_RS00985) or (MGMAQ_RS13010 and MGMAQ_RS09300 and MGMAQ_RS00965) or (MGMAQ_RS09315 and MGMAQ_RS00960 and MGMAQ_RS13005) or (MGMAQ_RS00970 and MGMAQ_RS13015 and MGMAQ_RS09305)

27. manganese transport in via proton symport (rxn05618_c0), EC 2.A.55.-.-
   Mn2+ [extracellular space] + H+ [extracellular space] → Mn2+ [cytosol] + H+ [cytosol]

Genes: MGMAQ_RS15705, MGMAQ_RS15700, MGMAQ_RS15695, MGMAQ_RS19150, MGMAQ_RS15495, MGMAQ_RS12540, MGMAQ_RS00955, MGMAQ_RS13000, MGMAQ_RS09310, MGMAQ_RS11135, MGMAQ_RS15060, MGMAQ_RS09295, MGMAQ_RS00985, MGMAQ_RS13010, MGMAQ_RS09300, MGMAQ_RS00965, MGMAQ_RS09315, MGMAQ_RS00960, MGMAQ_RS13005, MGMAQ_RS00970, MGMAQ_RS13015, MGMAQ_RS09305, MGMAQ_RS17150, MGMAQ_RS04230, MGMAQ_RS10595, MGMAQ_RS10825, MGMAQ_RS08370, MGMAQ_RS06495, MGMAQ_RS17160, MGMAQ_RS12500